Organism: Chitiniphilus CD1, genome GCF_025642115.1 (Betaproteobacteria); 4 of 8 orthologous groups of one pathway present.

- PdxB, 4-phosphoerythronate dehydrogenase (COG1052; EC 1.1.1.290): N8I74_RS11965 (WP_263123337.1, 315 aa), N8I74_RS17960 (WP_263124569.1, 330 aa)
- dxs, Deoxyxylulose-5-phosphate synthase (COG1154; EC 2.2.1.7): N8I74_RS16505 (WP_263124231.1, 615 aa)
- pdxA, 4-hydroxy-L-threonine phosphate dehydrogenase PdxA (COG1995; EC 1.1.1.262): N8I74_RS17200 (WP_263124394.1, 329 aa)
- pdxJ, Pyridoxine 5'-phosphate synthase PdxJ (COG0854; EC 2.6.99.2): N8I74_RS15615 (WP_263124035.1, 247 aa)
Not found in this genome: pdxK (COG2240), pdxH (COG0259), SNZ1 (COG0214), SNZ2 (COG0311)

Pathway or system: Pyridoxal phosphate biosynthesis.
